One subsystem of 2739433.3 (emmamglass/ProbioticsAndWomensHealth), a genome-scale metabolic model of Erythrobacter mangrovi: 4 reactions and 10 genes.
The model file names no subsystems; reactions are grouped by the subsystem or pathway that their identifiers have in BiGG, VMH, KEGG or MetaCyc, so a group may be only a fragment of its pathway.
Identifiers like rer:RER_07970 are KEGG genes, often of other species, which seem to stand in for this genome's matching genes.

reaction | equation | compartment | EC | gene rule | PMID
3-hydroxy-5-methylhex-4-enoyl-CoA hydro-lyase | (2E)-5-Methylhexa-2,4-dienoyl-CoA + H2O <-> 3-Hydroxy-5-methylhex-4-enoyl-CoA | cytosol | 4.2.1.-, 4.2.1.17 | rer:RER_07970 or emv:HQR01_12600 or lhk:LHK_01857 or emv:HQR01_14330 or mcht:MCHIJ_42380 or emv:HQR01_14805 or emv:HQR01_12590 or emv:HQR01_04935 | -
rxn07876 | (R)-(+)-Citronellal + H2O + NAD <-> Citronellate + NADH + 2 H+ | cytosol | 1.2.1.- | pbf:CFX0092_A1266 | -
rxn07885 | (S)-(-)-Citronellal + H2O + NAD <-> NADH + 2 H+ + Citronellate | cytosol | 1.2.1.- | pbf:CFX0092_A1266 | -
3-Hydroxy-3-(4-Methylpent-3-En-1-Yl)Glutaryl-Coa Acetate-Lyase (7-Methyl-3-Oxooct-6-Enoyl-Coa-Forming) | 3-Hydroxy-3-(4-methylpent-3-en-1-yl)glutaryl-CoA <-> 7-Methyl-3-oxo-6-octenoyl-CoA + Acetate | cytosol | 4.1.3.26, 4.1.3.4 | emv:HQR01_09625 | -

Subsystem: Geraniol degradation